L-lysine biosynthesis via DAP pathway in Desulfovibrio fairfieldensis

Class: Amino-acid biosynthesis. Proteins placed by automatic annotation (unreviewed entries).

Sub-pathway: (S)-tetrahydrodipicolinate from L-aspartate
Step 1 of 4: aspartate kinase (EC 2.7.2.4). Genes: AXF13_06065 (A0A0X8JJ03)
  L-aspartate + ATP = 4-phospho-L-aspartate + ADP [RHEA:23776]
Step 2 of 4: aspartate-semialdehyde dehydrogenase (EC 1.2.1.11). Genes: asd (AXF13_12750, A0A0X8JLD5)
  L-aspartate 4-semialdehyde + phosphate + NADP(+) = 4-phospho-L-aspartate + NADPH + H(+) [RHEA:24284]
Step 3 of 4: 4-hydroxy-tetrahydrodipicolinate synthase (EC 4.3.3.7). Genes: dapA (AXF13_02290, A0A0X8JHR2)
  L-aspartate 4-semialdehyde + pyruvate = (2S,4S)-4-hydroxy-2,3,4,5-tetrahydrodipicolinate + H2O + H(+) [RHEA:34171]
Step 4 of 4: 4-hydroxy-tetrahydrodipicolinate reductase (EC 1.17.1.8). Genes: dapB (AXF13_05570, A0A0X8JJP3)
  (S)-2,3,4,5-tetrahydrodipicolinate + NAD(+) + H2O = (2S,4S)-4-hydroxy-2,3,4,5-tetrahydrodipicolinate + NADH + H(+) [RHEA:35323]
  (S)-2,3,4,5-tetrahydrodipicolinate + NADP(+) + H2O = (2S,4S)-4-hydroxy-2,3,4,5-tetrahydrodipicolinate + NADPH + H(+) [RHEA:35331]

Sub-pathway: LL-2,6-diaminopimelate from (S)-tetrahydrodipicolinate (aminotransferase route)
Step 1 of 1: LL-diaminopimelate aminotransferase (EC 2.6.1.83). Genes: AXF13_04210 (A0A0X8JIE3)
  (2S,6S)-2,6-diaminopimelate + 2-oxoglutarate = (S)-2,3,4,5-tetrahydrodipicolinate + L-glutamate + H2O + H(+) [RHEA:23988]

Sub-pathway: DL-2,6-diaminopimelate from LL-2,6-diaminopimelate
Step 1 of 1: diaminopimelate epimerase (EC 5.1.1.7). Genes: dapF (AXF13_04205, A0A0X8JID7)
  (2S,6S)-2,6-diaminopimelate = meso-2,6-diaminopimelate [RHEA:15393]

Sub-pathway: L-lysine from DL-2,6-diaminopimelate
Step 1 of 1: diaminopimelate decarboxylase (EC 4.1.1.20). Genes: lysA (AXF13_05000, A0A109W3Z2)
  meso-2,6-diaminopimelate + H(+) = L-lysine + CO2 [RHEA:15101]
